A KEGG organism pathway
Organism: Thermococcus cleftensis (Prokaryotes > Archaea > Methanobacteriota > Thermococcus)
Derived from the reference map by orthology, which does not show that the pathway is active here.

Reactions:
- sn-Glycero-3-phosphocholine => sn-Glycerol 3-phosphate + Choline. sn-Glycero-3-phosphocholine + H2O <=> Choline + sn-Glycerol 3-phosphate (R01030, EC 3.1.4.46). Catalysed by glycerophosphoryl diester phosphodiesterase: CL1_0421, CL1_0422.
- Glycerone phosphate => sn-Glycerol 1-phosphate. sn-Glycerol 1-phosphate + NAD+ <=> Glycerone phosphate + NADH + H+ (R05679, EC 1.1.1.261). Catalysed by glycerol-1-phosphate dehydrogenase [NAD(P)+]: CL1_1645.
- sn-Glycerol 1-phosphate => 3-(O-Geranylgeranyl)-sn-glycerol 1-phosphate. Geranylgeranyl diphosphate + sn-Glycerol 1-phosphate <=> Diphosphate + 3-(O-Geranylgeranyl)-sn-glycerol 1-phosphate (R04158, EC 2.5.1.41). Catalysed by phosphoglycerol geranylgeranyltransferase: CL1_1622.
- 3-(O-Geranylgeranyl)-sn-glycerol 1-phosphate => 2,3-Bis-(O-geranylgeranyl)-sn-glycerol 1-phosphate. Geranylgeranyl diphosphate + 3-(O-Geranylgeranyl)-sn-glycerol 1-phosphate <=> Diphosphate + 2,3-Bis-(O-geranylgeranyl)-sn-glycerol 1-phosphate (R04520, EC 2.5.1.42). Catalysed by geranylgeranylglycerol-phosphate geranylgeranyltransferase: CL1_0718, CL1_1374.
- 2,3-Bis-(O-geranylgeranyl)-sn-glycerol 1-phosphate => CDP-2,3-bis-(O-geranylgeranyl)-sn-glycerol. CTP + 2,3-Bis-(O-geranylgeranyl)-sn-glycerol 1-phosphate <=> Diphosphate + CDP-2,3-bis-(O-geranylgeranyl)-sn-glycerol (R08966, EC 2.7.7.67). Catalysed by CDP-2,3-bis-(O-geranylgeranyl)-sn-glycerol synthase: CL1_1098.
- 2,3-Bis-(O-geranylgeranyl)-sn-glycerol 1-phosphate => 2,3-Bis-(O-phytanyl)-sn-glycerol 1-phosphate. 2,3-Bis-(O-phytanyl)-sn-glycerol 1-phosphate + 8 NAD+ <=> 2,3-Bis-(O-geranylgeranyl)-sn-glycerol 1-phosphate + 8 NADH + 8 H+ (R10325, EC 1.3.1.101). Catalysed by digeranylgeranylglycerophospholipid reductase: CL1_0388.
- 2,3-Bis-(O-geranylgeranyl)-sn-glycerol 1-phosphate => 2,3-Bis-(O-phytanyl)-sn-glycerol 1-phosphate. 2,3-Bis-(O-phytanyl)-sn-glycerol 1-phosphate + 8 NADP+ <=> 2,3-Bis-(O-geranylgeranyl)-sn-glycerol 1-phosphate + 8 NADPH + 8 H+ (R10326, EC 1.3.1.101). Catalysed by digeranylgeranylglycerophospholipid reductase: CL1_0388.
- 2,3-Bis-(O-geranylgeranyl)-sn-glycerol 1-phosphate => 2,3-Bis-(O-phytanyl)-sn-glycerol 1-phosphate. 2,3-Bis-(O-phytanyl)-sn-glycerol 1-phosphate + Acceptor <=> 2,3-Bis-(O-geranylgeranyl)-sn-glycerol 1-phosphate + Reduced acceptor (R10331, EC 1.3.7.11). Catalysed by digeranylgeranylglycerophospholipid reductase: CL1_0388.
- Glycerone phosphate => sn-Glycerol 1-phosphate. sn-Glycerol 1-phosphate + NADP+ <=> Glycerone phosphate + NADPH + H+ (R05680, EC 1.1.1.261). Catalysed by glycerol-1-phosphate dehydrogenase [NAD(P)+]: CL1_1645.
- sn-Glycerol 3-phosphate <=> Glycerone phosphate. sn-Glycerol 3-phosphate + FAD <=> Glycerone phosphate + FADH2 (R00848, EC 1.1.5.3). Catalysed by glycerol-3-phosphate dehydrogenase: CL1_0424.
- sn-Glycero-3-phosphoethanolamine => Ethanolamine + sn-Glycerol 3-phosphate. sn-Glycero-3-phosphoethanolamine + H2O <=> Ethanolamine + sn-Glycerol 3-phosphate (R01470, EC 3.1.4.46). Catalysed by glycerophosphoryl diester phosphodiesterase: CL1_0421, CL1_0422.

The pathway described above: Glycerophospholipid metabolism - Thermococcus cleftensis
KEGG pathway thm00564
Class: Metabolism > Lipid metabolism
